A KEGG organism pathway
Organism: Kosakonia sp. MUSA4 (Prokaryotes > Bacteria > Enterobacteria > Kosakonia)
Derived from the reference map by orthology, which does not show that the pathway is active here.

[Reaction sequence 1 (genes listed for only part of it)]
1) L-Glutamate => 4-Aminobutanoate. Reaction R00261. No gene is listed for this step.
2) 4-Aminobutanoate <=> Succinate semialdehyde. 4-Aminobutanoate + 2-Oxoglutarate <=> Succinate semialdehyde + L-Glutamate (R01648, EC 2.6.1.19). Catalysed by 4-aminobutyrate aminotransferase: C0557_24715.
3) Succinate semialdehyde => Succinate. Succinate semialdehyde + NAD+ + H2O <=> Succinate + NADH + H+ (R00713, EC 1.2.1.16, 1.2.1.24). Catalysed by succinate-semialdehyde dehydrogenase / glutarate-semialdehyde dehydrogenase: C0557_02425, C0557_09435, gabD (C0557_23695); succinate-semialdehyde dehydrogenase: C0557_11415. Alternatively: Succinate semialdehyde + NADP+ + H2O <=> Succinate + NADPH + H+ (R00714, EC 1.2.1.16, 1.2.1.79). Catalysed by succinate-semialdehyde dehydrogenase / glutarate-semialdehyde dehydrogenase: C0557_02425, C0557_09435, gabD; succinate-semialdehyde dehydrogenase: C0557_11415.

[Further reactions]
L-Glutamate <=> Ammonia + 2-Oxoglutarate. L-Glutamate + NADP+ + H2O <=> 2-Oxoglutarate + Ammonia + NADPH + H+ (R00248, EC 1.4.1.13, 1.4.1.4). Catalysed by glutamate dehydrogenase (NADP+): C0557_09785; glutamate synthase (NADPH) large chain: C0557_23615; glutamate synthase (NADPH) small chain: C0557_23620.
L-Glutamine + 2-Oxoglutarate => L-Glutamate. 2 L-Glutamate + NADP+ <=> L-Glutamine + 2-Oxoglutarate + NADPH + H+ (R00114, EC 1.4.1.13). Catalysed by glutamate synthase (NADPH) large chain: C0557_23615; glutamate synthase (NADPH) small chain: C0557_23620.
L-Glutamate => L-Glutamine. ATP + L-Glutamate + Ammonia <=> ADP + Orthophosphate + L-Glutamine (R00253, EC 6.3.1.2). Catalysed by glutamine synthetase: glnA (C0557_26445).
L-Glutamine => Ammonia + L-Glutamate. L-Glutamine + H2O <=> L-Glutamate + Ammonia (R00256, EC 3.5.1.2, 6.3.5.5). Catalysed by glutaminase: C0557_11425; carbamoyl-phosphate synthase large subunit: carB (C0557_02845); carbamoyl-phosphate synthase small subunit: C0557_02840.
L-Glutamine => Carbamoyl phosphate. 2 ATP + L-Glutamine + HCO3- + H2O <=> 2 ADP + Orthophosphate + L-Glutamate + Carbamoyl phosphate (R00575, EC 6.3.5.5). Catalysed by carbamoyl-phosphate synthase large subunit: carB; carbamoyl-phosphate synthase small subunit: C0557_02840.
2-Oxoglutaramate => 2-Oxoglutarate. 2-Oxoglutaramate + H2O <=> 2-Oxoglutarate + Ammonia (R00269, EC 3.5.1.3). Catalysed by omega-amidase: C0557_03890.
L-Glutamine => D-Glucosamine 6-phosphate. L-Glutamine + D-Fructose 6-phosphate <=> L-Glutamate + D-Glucosamine 6-phosphate (R00768, EC 2.6.1.16). Catalysed by glutamine---fructose-6-phosphate transaminase (isomerizing): glmS (C0557_26235).
L-Glutamine => 5-Phosphoribosylamine. 5-Phosphoribosylamine + Diphosphate + L-Glutamate <=> L-Glutamine + 5-Phospho-alpha-D-ribose 1-diphosphate + H2O (R01072, EC 2.4.2.14). Catalysed by amidophosphoribosyltransferase: C0557_17510.
(S)-1-Pyrroline-5-carboxylate <=> L-Glutamate. (S)-1-Pyrroline-5-carboxylate + NAD+ + 2 H2O <=> L-Glutamate + NADH + H+ (R00707, EC 1.2.1.88). Catalysed by RHH-type transcriptional regulator, proline utilization regulon repressor / proline dehydrogenase / delta 1-pyrroline-5-carboxylate dehydrogenase: putA (C0557_08885).
(S)-1-Pyrroline-5-carboxylate <=> L-Glutamate. (S)-1-Pyrroline-5-carboxylate + NADP+ + 2 H2O <=> L-Glutamate + NADPH + H+ (R00708, EC 1.2.1.88). Catalysed by RHH-type transcriptional regulator, proline utilization regulon repressor / proline dehydrogenase / delta 1-pyrroline-5-carboxylate dehydrogenase: putA.
L-Alanine <=> Pyruvate. L-Alanine + 2-Oxoglutarate <=> Pyruvate + L-Glutamate (R00258, EC 2.6.1.2). Catalysed by alanine-synthesizing transaminase: C0557_17380.
2-Oxosuccinamate => Oxaloacetate. 2-Oxosuccinamate + H2O <=> Oxaloacetate + Ammonia (R00348, EC 3.5.1.3). Catalysed by omega-amidase: C0557_03890.
L-Aspartate <=> Oxaloacetate. L-Aspartate + 2-Oxoglutarate <=> Oxaloacetate + L-Glutamate (R00355, EC 2.6.1.1). Catalysed by aspartate aminotransferase: C0557_08320.
L-Aspartate => Oxaloacetate. L-Aspartate + H2O + Oxygen <=> Oxaloacetate + Ammonia + Hydrogen peroxide (R00357, EC 1.4.3.16). Catalysed by L-aspartate oxidase: C0557_18945.
L-Aspartate => L-Asparagine. ATP + L-Aspartate + Ammonia <=> AMP + Diphosphate + L-Asparagine (R00483, EC 6.3.1.1). Catalysed by aspartate--ammonia ligase: C0557_26320.
L-Asparagine => L-Aspartate. L-Asparagine + H2O <=> L-Aspartate + Ammonia (R00485, EC 3.5.1.1). Catalysed by L-asparaginase: C0557_09755; L-asparaginase / beta-aspartyl-peptidase: C0557_07700.
L-Aspartate => Fumarate. L-Aspartate <=> Fumarate + Ammonia (R00490, EC 4.3.1.1). Catalysed by aspartate ammonia-lyase: aspA (C0557_00940).
L-Aspartate <=> D-Aspartate (R00491, EC 5.1.1.13). Catalysed by aspartate racemase: C0557_01160.
L-Aspartate <=> L-Asparagine. ATP + L-Aspartate + L-Glutamine + H2O <=> AMP + Diphosphate + L-Asparagine + L-Glutamate (R00578, EC 6.3.5.4). Catalysed by asparagine synthase (glutamine-hydrolysing): asnB (C0557_06940).
L-Aspartate => N6-(1,2-Dicarboxyethyl)-AMP. GTP + IMP + L-Aspartate <=> GDP + Orthophosphate + N6-(1,2-Dicarboxyethyl)-AMP (R01135, EC 6.3.4.4). Catalysed by adenylosuccinate synthase: purA (C0557_01140).
N6-(1,2-Dicarboxyethyl)-AMP => Fumarate. N6-(1,2-Dicarboxyethyl)-AMP <=> Fumarate + AMP (R01083, EC 4.3.2.2). Catalysed by adenylosuccinate lyase: C0557_09480.
L-Aspartate => N-Carbamoyl-L-aspartate. Carbamoyl phosphate + L-Aspartate <=> Orthophosphate + N-Carbamoyl-L-aspartate (R01397, EC 2.1.3.2). Catalysed by aspartate carbamoyltransferase catalytic subunit: C0557_01550; aspartate carbamoyltransferase regulatory subunit: C0557_01545.
L-Aspartate => N-(L-Arginino)succinate. ATP + L-Citrulline + L-Aspartate <=> AMP + Diphosphate + N-(L-Arginino)succinate (R01954, EC 6.3.4.5). Catalysed by argininosuccinate synthase: C0557_23420.
N-(L-Arginino)succinate => Fumarate. N-(L-Arginino)succinate <=> Fumarate + L-Arginine (R01086, EC 4.3.2.1). Catalysed by argininosuccinate lyase: C0557_27045.

[Other genes on the map]
C0557_24895: adenylosuccinate lyase

Name of this pathway: Alanine, aspartate and glutamate metabolism - Kosakonia sp. MUSA4
KEGG pathway kou00250
Class: Metabolism > Amino acid metabolism
